Organism: Nocardioides cavernae. Proteins placed by automatic annotation (unreviewed entries).

Sub-pathway: iminoaspartate from L-aspartate (oxidase route)
Step 1 of 1: L-aspartate oxidase (EC 1.4.3.16). Genes: F4692_001988 (A0A7Y9H2X2)
  L-aspartate + O2 = iminosuccinate + H2O2 [RHEA:25876]

Sub-pathway: nicotinate D-ribonucleotide from nicotinate
Step 1 of 1: nicotinate phosphoribosyltransferase (EC 6.3.4.21). Genes: F4692_000316 (A0A7Y9GZJ0)
  5-phospho-alpha-D-ribose 1-diphosphate + nicotinate + ATP + H2O = nicotinate beta-D-ribonucleotide + ADP + phosphate + diphosphate [RHEA:36163]

Sub-pathway: quinolinate from L-kynurenine
Step 2 of 3: kynureninase (EC 3.7.1.3). Genes: F4692_000163 (A0A7Y9GZ74)
  3-hydroxy-L-kynurenine + H2O = 3-hydroxyanthranilate + L-alanine + H(+) [RHEA:25143]
  L-kynurenine + H2O = anthranilate + L-alanine + H(+) [RHEA:16813]

Sub-pathway: quinolinate from iminoaspartate
Step 1 of 1: quinolinate synthase (EC 2.5.1.72). Genes: nadA (F4692_004028, A0A7Y9H6L8)
  iminosuccinate + dihydroxyacetone phosphate = quinolinate + phosphate + 2 H2O + H(+) [RHEA:25888]

Sub-pathway: nicotinate D-ribonucleotide from quinolinate
Step 1 of 1: nicotinate-nucleotide diphosphorylase (carboxylating) (EC 2.4.2.19). Genes: F4692_001989 (A0A7Y9H3D3)
  nicotinate beta-D-ribonucleotide + CO2 + diphosphate = quinolinate + 5-phospho-alpha-D-ribose 1-diphosphate + 2 H(+) [RHEA:12733]

Sub-pathway: deamido-NAD(+) from nicotinate D-ribonucleotide
Step 1 of 1: nicotinate-nucleotide adenylyltransferase (EC 2.7.7.18). Genes: nadD (F4692_002915, A0A7Y9KTN3)
  nicotinate beta-D-ribonucleotide + ATP + H(+) = deamido-NAD(+) + diphosphate [RHEA:22860]

Sub-pathway: NAD(+) from deamido-NAD(+) (L-Gln route)
Step 1 of 1: NAD(+) synthase (glutamine-hydrolyzing) (EC 6.3.5.1). Genes: nadE (F4692_003689, A0A7Y9H5Z9)
  deamido-NAD(+) + L-glutamine + ATP + H2O = L-glutamate + AMP + diphosphate + NAD(+) + H(+) [RHEA:24384]

Pathway: NAD(+) biosynthesis (cofactor biosynthesis) in Nocardioides cavernae.
